Pathway: Taste transduction - Myotis davidii (David's myotis)
KEGG pathway myd04742
Organism: Myotis davidii (David's myotis) (Eukaryotes > Animals > Mammals > Chiroptera)
Derived from the reference map by orthology, which does not show that the pathway is active here.
Class: Organismal Systems > Sensory system

Five basic tastes are recognized by humans and most other animals - bitter, sweet, sour, salty and umami. In vertebrates, taste stimuli are detected by taste receptor cells (TRCs). At least three distinct cell types are found in mammalian taste buds : type I cells, type II cells, and type III cells. Type I cells express epithelial sodium channel (ENaC) and are considered to be the major mediator of perception of low salt. In type II cells, transduction of bitter, sweet and umami is mediated by a canonical PLC-beta/IP3-signaling cascade, which culminates in the opening of the TRPM5 ion channel. This produces a depolarization that may allow CALMH1 channels to open and release ATP, which serves as a neurotransmitter to activate closely associated nerve afferents expressing P2X2, P2X3 receptors and adjacent type III cells expressing P2Y4 receptors. Type II taste cells also secrete acetylcholine (ACh) that appears to stimulate muscarinic receptors, specifically M3, on the same or neighboring Type II cells. This muscarinic feedback augments taste-evoked release of ATP. In type III cells, sour taste is initiated when protons enter through apically located proton-selective ion channels: polycystic kidney disease 2-like 1 protein (PKD2L1) and polycystic kidney disease 1-like 3 protein (PKD1L3) channels. Weak acids may also activate sour cells by penetrating the cell membrane and leading to closure of resting K+ channels and membrane depolarization. Further, voltage-gated Ca2+ channels are activated and release vesicular serotonin (5-HT), norepinephrine (NE) and gamma-aminobutyric acid (GABA). 5-HT and GABA provide negative paracrine feedback onto receptor cells by activating 5-HT1A and GABAA, GABAB receptors, respectively. 5-HT also functions as a transmitter between presynaptic cells and the sensory afferent.

Interactions and regulation (reference wiring, genes placed by orthology):
  Key: -> activation, -| inhibition, => induced expression, =| repressed expression, --- binding, -+- dissociation, ..> indirect effect, -/- lost interaction, ... state change.
  Saccharin sodium anhydrous/Acesulfame potassium (NF)/Cyclamate -> TAS1R2
  TAS1R2 -> GNAT3/GNB3/GNG13
  GNAT3/GNB3/GNG13 -> PLCB1 group (PLCB1, PLCB4, PLCB3, PLCB2); PDE1B/PDE1C/PDE1A
  PLCB1 group -> D-myo-Inositol 1,4,5-trisphosphate
  D-myo-Inositol 1,4,5-trisphosphate -> ITPR3
  Sucrose/D-Fructose/D-Glucose -> TAS1R2
  D-Phenylalanine/D-Alanine/D-Serine -> TAS1R2
  ADCY4/ADCY6/ADCY8 -> 3',5'-Cyclic AMP
  3',5'-Cyclic AMP -> PRKACA/PRKACB/102759840 [PKA]
  SCN2A/SCN3A/SCN9A -> CALHM1
  Acetylcholine -> CHRM3
  CHRM3 -> CALHM1 (indirect effect)
  ATP -> P2RX2; P2RX3; P2RY1; P2RY4
  Hydrochloric acid -> PKD2L1
  Citrate -> PKD2L1
  (S)-Malate -> PKD2L1
  4-Aminobutanoate -> GABBR1/GABBR2; GABRA3 group (GABRA3, GABRA2, GABRA5, GABRA6, GABRA1, GABRA4)
  Serotonin -> HTR1A group (HTR1A, HTR1F, HTR1E, HTR1B, HTR1D)
  Serotonin -> HTR3B group (HTR3B, HTR3C, HTR3A, 102764871 [HTR3], 102765444 [HTR3]) (binding/association)

Genes:
  ENTPD2 (102774929): ectonucleoside triphosphate diphosphohydrolase 2 [K01509; EC 3.6.1.-]
  CHRM3 (102772769): cholinergic receptor muscarinic 3 [K04131]
  HTR1A (102759189): 5-hydroxytryptamine receptor 1A [K04153]
  HTR1F (102767122): 5-hydroxytryptamine receptor 1F [K04153]
  HTR1E (102769151): 5-hydroxytryptamine receptor 1E [K04153]
  HTR1B (102769730): 5-hydroxytryptamine receptor 1B [K04153]
  HTR1D (107181358): 5-hydroxytryptamine receptor 1D [K04153]
  P2RY1 (102759055): purinergic receptor P2Y1 [K04270]
  P2RY4 (102759980): pyrimidinergic receptor P2Y4 [K04271]
  CACNA1A (102771143): calcium voltage-gated channel subunit alpha1 A [K04344]
  102759840: cGMP-dependent protein kinase 1 [K04345; EC 2.7.11.11]
  PRKACA (102772218): protein kinase cAMP-activated catalytic subunit alpha [K04345; EC 2.7.11.11]
  PRKACB (102773780): protein kinase cAMP-activated catalytic subunit beta [K04345; EC 2.7.11.11]
  GNG13 (102770191): G protein subunit gamma 13 [K04547]
  GABBR1 (102753947): gamma-aminobutyric acid type B receptor subunit 1 [K04615]
  GABBR2 (102766042): gamma-aminobutyric acid type B receptor subunit 2 [K04615]
  TAS1R2 (102773365): taste 1 receptor member 2 [K04625]
  HTR3B (102759754): 5-hydroxytryptamine receptor 3 [K04819]
  102764871: 5-hydroxytryptamine receptor 3 [K04819]
  HTR3C (102765161): 5-hydroxytryptamine receptor 3 [K04819]
  102765444: 5-hydroxytryptamine receptor 3 [K04819]
  HTR3A (102768731): 5-hydroxytryptamine receptor 3 [K04819]
  SCNN1A (102756644): amiloride-sensitive sodium channel subunit alpha [K04824]
  SCNN1B (102759519): amiloride-sensitive sodium channel subunit beta [K04825]
  SCNN1G (102752885): amiloride-sensitive sodium channel subunit gamma [K04827]
  ASIC2 (102752085): acid sensing ion channel subunit 2 [K04828]
  SCN2A (102768064): voltage-gated sodium channel type II alpha [K04834]
  SCN3A (102769325): voltage-gated sodium channel type III alpha [K04836]
  SCN9A (102770400): voltage-gated sodium channel type IX alpha [K04841]
  CACNA1C (102753812): calcium voltage-gated channel subunit alpha1 C [K04850]
  KCNK5 (102775201): potassium channel subfamily K member 5 [K04916]
  HCN4 (102764146): hyperpolarization activated cyclic nucleotide-gated potassium channel 4 [K04957]
  ITPR3 (102764661): inositol 1,4,5-trisphosphate receptor type 3 [K04960]
  PKD2L1 (102760015): polycystin 2L1 [K04990]
  GABRA3 (102752852): gamma-aminobutyric acid type A receptor alpha3 subunit [K05175]
  GABRA2 (102754510): gamma-aminobutyric acid type A receptor alpha2 subunit [K05175]
  GABRA5 (102757080): gamma-aminobutyric acid type A receptor alpha5 subunit [K05175]
  GABRA6 (102761323): gamma-aminobutyric acid type A receptor alpha6 subunit [K05175]
  GABRA1 (102761607): gamma-aminobutyric acid type A receptor alpha1 subunit [K05175]
  GABRA4 (102770847): gamma-aminobutyric acid type A receptor alpha4 subunit [K05175]
  P2RX2 (102770010): purinergic receptor P2X 2 [K05216]
  P2RX3 (102763269): purinergic receptor P2X 3 [K05217]
  PLCB1 (102751685): phospholipase C beta 1 [K05858; EC 3.1.4.11]
  PLCB4 (102751959): phospholipase C beta 4 [K05858; EC 3.1.4.11]
  PLCB3 (102755123): phospholipase C beta 3 [K05858; EC 3.1.4.11]
  PLCB2 (102760520): phospholipase C beta 2 [K05858; EC 3.1.4.11]
  GNB3 (102759440): G protein subunit beta 3 [K07825]
  ADCY4 (102762536): adenylate cyclase 4 [K08044; EC 4.6.1.1]
  ADCY6 (102766123): adenylate cyclase 6 [K08046; EC 4.6.1.1]
  ADCY8 (102765722): adenylate cyclase 8 [K08048; EC 4.6.1.1]
  TAS2R39 (102752102): taste 2 receptor member 39 [K08474]
  TAS2R41 (102755394): taste 2 receptor member 41 [K08474]
  TAS2R40 (102756221): taste 2 receptor member 40 [K08474]
  TAS2R4 (102759272): taste 2 receptor member 4 [K08474]
  TAS2R1 (102765618): taste 2 receptor member 1 [K08474]
  102766502: taste receptor type 2 member 10-like [K08474]
  102767420: taste receptor type 2 member 41 [K08474]
  TAS2R38 (102769374): taste 2 receptor member 38 [K08474]
  102769726: taste receptor type 2 member 16 [K08474]
  102770023: taste receptor type 2 member 16-like [K08474]
  102770311: taste receptor type 2 member 16-like [K08474]
  TAS2R5 (102770449): taste 2 receptor member 5 [K08474]
  102770464: taste receptor type 2 member 42 [K08474]
  TAS2R3 (102770744): taste 2 receptor member 3 [K08474]
  102771051: taste receptor type 2 member 19-like [K08474]
  102771335: taste receptor type 2 member 64-like [K08474]
  TAS2R42 (102773338): taste 2 receptor member 42 [K08474]
  102773705: taste receptor type 2 member 7-like [K08474]
  102773903: taste receptor type 2 member 50-like [K08474]
  102774188: taste receptor type 2 member 46-like [K08474]
  TAS2R60 (107181497): taste 2 receptor member 60 [K08474]
  107182555: taste receptor type 2 member 19-like [K08474]
  PDE1B (102757771): phosphodiesterase 1B [K13755; EC 3.1.4.17]
  PDE1C (102767547): phosphodiesterase 1C [K13755; EC 3.1.4.17]
  PDE1A (102772289): phosphodiesterase 1A [K13755; EC 3.1.4.17]
  GNAT3 (102766691): guanine nucleotide-binding protein G(t) subunit alpha 3 [K19729]
  CALHM1 (102757102): calcium homeostasis modulator 1 [K19738]
